Pathway: ATP-dependent chromatin remodeling - Spironucleus salmonicida
KEGG pathway ssao03082
Organism: Spironucleus salmonicida (Eukaryotes > Protists > Metamonada > Diplomonads)
Genes are placed on KEGG's reference pathway by orthology. The organism may not use every step.
Only part of this genome's gene assignments is listed here.
Class: Genetic Information Processing > Chromosome

Genes
SS50377_20066 (94294089): RuvB-like protein 1 [K04499; EC 5.6.2.4]
SS50377_27787 (94301810): histone deacetylase 1/2 [K06067; EC 3.5.1.98]
SS50377_22885 (94296908): histone-binding protein RBBP4 [K10752]
SS50377_21318 (94295341): histone H2A [K11251]
SS50377_21339 (94295362): histone H2A [K11251]
SS50377_21353 (94295376): histone H2A [K11251]
SS50377_21363 (94295386): histone H2A [K11251]
SS50377_21371 (94295394): histone H2A [K11251]
SS50377_21597 (94295620): histone H2A [K11251]
SS50377_21863 (94295886): histone H2A [K11251]
SS50377_24066 (94298089): RuvB-like protein 2 [K11338; EC 5.6.2.3]
SS50377_26991 (94301014): YEATS domain-containing protein 4 [K11341]
SS50377_25545 (94299568): SWI/SNF-related matrix-associated actin-dependent regulator of chromatin subfamily A member 5 [K11654; EC 5.6.2.-]
SS50377_23364 (94297387): actin-related protein 6 [K11662]
